L-histidine biosynthesis in Qipengyuania aquimaris

Class: Amino-acid biosynthesis. Proteins placed by automatic annotation (unreviewed entries).

Sub-pathway: L-histidine from 5-phospho-alpha-D-ribose 1-diphosphate
Step 1 of 9: ATP phosphoribosyltransferase (EC 2.4.2.17). Genes: hisG (GRI34_01870, A0A6I4TKV9)
  1-(5-phospho-beta-D-ribosyl)-ATP + diphosphate = 5-phospho-alpha-D-ribose 1-diphosphate + ATP [RHEA:18473]
Step 2 of 9: phosphoribosyl-ATP diphosphatase (EC 3.6.1.31). Genes: hisE (GRI34_12770, A0A6I4TQ51)
  1-(5-phospho-beta-D-ribosyl)-ATP + H2O = 1-(5-phospho-beta-D-ribosyl)-5'-AMP + diphosphate + H(+) [RHEA:22828]
Step 3 of 9: phosphoribosyl-AMP cyclohydrolase (EC 3.5.4.19); phosphoribosyl-ATP diphosphatase (EC 3.6.1.31). Genes: hisI (GRI34_04975, A0A6I4TMK3)
  1-(5-phospho-beta-D-ribosyl)-5'-AMP + H2O = 1-(5-phospho-beta-D-ribosyl)-5-[(5-phospho-beta-D-ribosylamino)methylideneamino]imidazole-4-carboxamide [RHEA:20049]
  1-(5-phospho-beta-D-ribosyl)-ATP + H2O = 1-(5-phospho-beta-D-ribosyl)-5'-AMP + diphosphate + H(+) [RHEA:22828]
Step 4 of 9: 1-(5-phosphoribosyl)-5-[(5-phosphoribosylamino)methylideneamino]imidazole-4-carboxamide isomerase (EC 5.3.1.16). Genes: hisA (GRI34_12760, A0A6I4TRQ8)
  1-(5-phospho-beta-D-ribosyl)-5-[(5-phospho-beta-D-ribosylamino)methylideneamino]imidazole-4-carboxamide = 5-[(5-phospho-1-deoxy-D-ribulos-1-ylimino)methylamino]-1-(5-phospho-beta-D-ribosyl)imidazole-4-carboxamide [RHEA:15469]
Step 5 of 9: imidazole glycerol-phosphate synthase (EC 4.3.2.10). Genes: hisF (GRI34_12765, A0A6I4TPS4)
  5-[(5-phospho-1-deoxy-D-ribulos-1-ylimino)methylamino]-1-(5-phospho-beta-D-ribosyl)imidazole-4-carboxamide + L-glutamine = D-erythro-1-(imidazol-4-yl)glycerol 3-phosphate + 5-amino-1-(5-phospho-beta-D-ribosyl)imidazole-4-carboxamide + L-glutamate + H(+) [RHEA:24793]
Step 5 of 9: imidazole glycerol-phosphate synthase (EC 4.3.2.10); glutaminase (EC 3.5.1.2). Genes: hisH (GRI34_12755, A0A6I4TQQ6)
  5-[(5-phospho-1-deoxy-D-ribulos-1-ylimino)methylamino]-1-(5-phospho-beta-D-ribosyl)imidazole-4-carboxamide + L-glutamine = D-erythro-1-(imidazol-4-yl)glycerol 3-phosphate + 5-amino-1-(5-phospho-beta-D-ribosyl)imidazole-4-carboxamide + L-glutamate + H(+) [RHEA:24793]
  L-glutamine + H2O = L-glutamate + NH4(+) [RHEA:15889]
Step 6 of 9: imidazoleglycerol-phosphate dehydratase (EC 4.2.1.19). Genes: hisB (GRI34_12750, A0A6I4TN77)
  D-erythro-1-(imidazol-4-yl)glycerol 3-phosphate = 3-(imidazol-4-yl)-2-oxopropyl phosphate + H2O [RHEA:11040]
Step 7 of 9: histidinol-phosphate transaminase (EC 2.6.1.9). Genes: hisC (GRI34_10040, A0A6I4TQR2)
  L-histidinol phosphate + 2-oxoglutarate = 3-(imidazol-4-yl)-2-oxopropyl phosphate + L-glutamate [RHEA:23744]
Step 9 of 9: histidinol dehydrogenase (EC 1.1.1.23). Genes: hisD (GRI34_01865, A0A6I4TGI9)
  L-histidinol + 2 NAD(+) + H2O = L-histidine + 2 NADH + 3 H(+) [RHEA:20641]
